Organism: Achromobacter insolitus. Proteins placed by automatic annotation (unreviewed entries).

Sub-pathway: L-ectoine from L-aspartate 4-semialdehyde
Step 1 of 3: diaminobutyrate--2-oxoglutarate transaminase (EC 2.6.1.76). Genes: ectB (LMG6000_06270, A0A6S7FCQ4)
  L-2,4-diaminobutanoate + 2-oxoglutarate = L-aspartate 4-semialdehyde + L-glutamate [RHEA:11160]
Step 2 of 3: diaminobutyrate acetyltransferase (EC 2.3.1.178). Genes: ectA (LMG6000_06271, A0A6S7FGQ2)
  L-2,4-diaminobutanoate + acetyl-CoA = (2S)-4-acetamido-2-aminobutanoate + CoA + H(+) [RHEA:16901]
Step 3 of 3: ectoine synthase (EC 4.2.1.108). Genes: ectC_1 (LMG6000_02586, A0A6S7FA63), ectC_2 (LMG6000_06269, A0A6S7FNZ8)
  (2S)-4-acetamido-2-aminobutanoate = L-ectoine + H2O [RHEA:17281]

Pathway: ectoine biosynthesis (amine and polyamine biosynthesis) in Achromobacter insolitus.
